GMP biosynthesis in Vibrio agarilyticus

Class: Purine metabolism. Proteins placed by automatic annotation (unreviewed entries).

Sub-pathway: GMP from XMP (L-Gln route)
Step 1 of 1: GMP synthase (glutamine-hydrolyzing) (EC 6.3.5.2). Genes: guaA (HGP28_15545, A0A7X8TT19)
  XMP + L-glutamine + ATP + H2O = GMP + L-glutamate + AMP + diphosphate + 2 H(+) [RHEA:11680]
